(R)-mevalonate biosynthesis in Cryptococcus neoformans H99

Class: Metabolic intermediate biosynthesis. Proteins placed by automatic annotation (unreviewed entries).

Sub-pathway: (R)-mevalonate from acetyl-CoA
Step 3 of 3: hydroxymethylglutaryl-CoA reductase (NADPH) (EC 1.1.1.34). Genes: CNAG_06534 (J9VT67)
  (R)-mevalonate + 2 NADP(+) + CoA = (3S)-3-hydroxy-3-methylglutaryl-CoA + 2 NADPH + 2 H(+) [RHEA:15989]
